XMP biosynthesis via salvage pathway in Thorsellia anophelis DSM 18579

Class: Purine metabolism. Proteins placed by automatic annotation (unreviewed entries).

Sub-pathway: XMP from xanthine
Step 1 of 1: xanthine phosphoribosyltransferase (EC 2.4.2.22); hypoxanthine phosphoribosyltransferase (EC 2.4.2.8). Genes: gpt (SAMN02583745_00271, A0A1H9YNE2)
  XMP + diphosphate = xanthine + 5-phospho-alpha-D-ribose 1-diphosphate [RHEA:10800]
  GMP + diphosphate = guanine + 5-phospho-alpha-D-ribose 1-diphosphate [RHEA:25424]
  IMP + diphosphate = hypoxanthine + 5-phospho-alpha-D-ribose 1-diphosphate [RHEA:17973]
